Pathway: RNA degradation - Aphis gossypii (cotton aphid)
KEGG pathway ags03018
Organism: Aphis gossypii (cotton aphid) (Eukaryotes > Animals > Insects > other Insecta)
Derived from the reference map by orthology, which does not show that the pathway is active here.
Class: Genetic Information Processing > Folding, sorting and degradation

[Interactions and regulation (reference wiring, genes placed by orthology)]
PAN2 binds PAN3.
pAbp binds 114126931 [TOB]/114129615 [TOB].
pAbp activates PAN3 by binding.
pAbp activates 114120081 [CNOT7_8]/114126539 [CNOT7_8].

[Genes]
Dcps (114129532): m7GpppX diphosphatase [K12584; EC 3.6.1.59]
Csl4 (114131565): exosome complex component CSL4 [K07573]
Rrp4 (114119585): exosome complex component RRP4 [K03679]
Rrp40 (114123813): exosome complex component RRP40 [K03681]
114122410: exosome complex component RRP43-like [K12586]
114127447: exosome complex component MTR3-like [K12587]
Rrp42 (114120228): exosome complex component RRP42 [K12589]
Ski6 (114131597): exosome complex component RRP41 [K11600]
Rrp46 (114124335): exosome complex component RRP46 [K12590]
114127640: exosome complex component RRP45-like isoform X1 [K03678]
Rrp6 (114123313): exosome component 10 isoform X1 [K12591; EC 3.1.13.-]
114130913: nuclear nucleic acid-binding protein C1D-like [K12592]
114121411: terminal nucleotidyltransferase 4B-like [K03514; EC 2.7.7.19]
114130991: zinc finger CCHC domain-containing protein 7-like [K12597]
Mtr4 (114125068): exosome RNA helicase MTR4 [K12598; EC 5.6.2.6]
tst (114124560): helicase SKI2W [K12599; EC 5.6.2.6]
114124581: tetratricopeptide repeat protein 37 [K12600]
114124261: WD repeat-containing protein 61 [K12602]
twin (114124556): CCR4-NOT transcription complex subunit 6-like [K12603; EC 3.1.13.4]
114129764: CCR4-NOT transcription complex subunit 1-like [K12604]
114131675: CCR4-NOT transcription complex subunit 1-like isoform X1 [K12604]
114129295: uncharacterized protein LOC114129295 isoform X1 [K12605]
114132512: CCR4-NOT transcription complex subunit 2-like isoform X1 [K12605]
Not3 (114123774): CCR4-NOT transcription complex subunit 3 isoform X1 [K12580]
Cnot4 (114124961): CCR4-NOT transcription complex subunit 4 isoform X3 [K10643; EC 2.3.2.27]
114120081: CCR4-NOT transcription complex subunit 7-like [K12581]
114126539: CCR4-NOT transcription complex subunit 7-like [K12581]
Rcd-1 (114130117): CCR4-NOT transcription complex subunit 9 [K12606]
Not10 (114121822): CCR4-NOT transcription complex subunit 10 [K12607]
114118994: ATP-dependent DNA/RNA helicase DHX36-like [K14442; EC 5.6.2.6]
114131280: ATP-dependent DNA/RNA helicase DHX36-like [K14442; EC 5.6.2.6]
114126930: pre-piRNA 3'-exonuclease trimmer-like [K01148; EC 3.1.13.4]
114128490: poly(A)-specific ribonuclease PARN-like [K01148; EC 3.1.13.4]
114126931: protein Tob1-like isoform X1 [K14443]
114129615: protein BTG2-like [K14443]
pAbp (114121635): polyadenylate-binding protein 4-like [K13126]
PAN2 (114122349): PAN2-PAN3 deadenylation complex catalytic subunit PAN2 [K12571; EC 3.1.13.4]
PAN3 (114122384): PAN2-PAN3 deadenylation complex subunit PAN3 [K12572]
DCP1 (114130537): mRNA-decapping enzyme 1B [K12611; EC 3.-.-.-]
DCP2 (114118906): m7GpppN-mRNA hydrolase [K12613; EC 3.6.1.62]
me31B (114133096): ATP-dependent RNA helicase me31b [K12614; EC 5.6.2.7]
Edc3 (114122662): enhancer of mRNA-decapping protein 3 isoform X1 [K12615]
Patr-1 (114125021): protein PAT1 homolog 1 isoform X1 [K12617]
pcm (114121792): 5'-3' exoribonuclease 1 [K12618; EC 3.1.13.-]
Rat1 (114128954): 5'-3' exoribonuclease 2 homolog [K12619; EC 3.1.13.-]
114130938: uncharacterized protein LOC114130938 isoform X1 [K16855; EC 3.6.1.62, 3.6.1.64]
LSm1 (114125232): U6 snRNA-associated Sm-like protein LSm1 [K12620]
114126209: U6 snRNA-associated Sm-like protein LSm2 isoform X1 [K12621]
114126984: U6 snRNA-associated Sm-like protein LSm2 isoform X3 [K12621]
126548832: U6 snRNA-associated Sm-like protein LSm2 isoform X1 [K12621]
LSm3 (114124552): uncharacterized protein LOC114124552 [K12622]
114132775: U6 snRNA-associated Sm-like protein LSm4 [K12623]
114132747: U6 snRNA-associated Sm-like protein LSm5 [K12624]
114131087: U6 snRNA-associated Sm-like protein LSm6 [K12625]
LSm7 (114123287): U6 snRNA-associated Sm-like protein LSm7 [K12626]
114127423: U6 snRNA-associated Sm-like protein LSm8 [K12627]
114120306: alpha-enolase-like isoform X1 [K01689; EC 4.2.1.11]
114120372: enolase [K01689; EC 4.2.1.11]
PNPase (114126269): polyribonucleotide nucleotidyltransferase 1, mitochondrial [K00962; EC 2.7.7.8]
Pfk (114127082): ATP-dependent 6-phosphofructokinase isoform X1 [K00850; EC 2.7.1.11]
114133066: ATP-dependent 6-phosphofructokinase-like [K00850; EC 2.7.1.11]
Hsc70-5 (114124715): stress-70 protein, mitochondrial [K04043]
Hsp60A (114123326): heat shock protein 60A [K04077; EC 5.6.1.7]
